Pentose phosphate pathway in Thioalkalivibrio versutus

Class: Carbohydrate degradation. Proteins placed by automatic annotation (unreviewed entries).

Sub-pathway: D-ribose 5-phosphate from D-ribulose 5-phosphate (non-oxidative stage)
Step 1 of 1: ribose-5-phosphate isomerase (EC 5.3.1.6). Genes: rpiA (TVD_11115, A0A0G3G8J2)
  aldehydo-D-ribose 5-phosphate = D-ribulose 5-phosphate [RHEA:14657]
